Tetrahydrofolate biosynthesis in Aspergillus piperis CBS 112811

Class: Cofactor biosynthesis. Proteins placed by automatic annotation (unreviewed entries).

Sub-pathway: 4-aminobenzoate from chorismate
Step 1 of 2: aminodeoxychorismate synthase (EC 2.6.1.85). Genes: BO85DRAFT_105988 (A0A8G1VJS4)
  chorismate + L-glutamine = 4-amino-4-deoxychorismate + L-glutamate [RHEA:11672]

Sub-pathway: 7,8-dihydrofolate from 2-amino-4-hydroxy-6-hydroxymethyl-7,8-dihydropteridine diphosphate and 4-aminobenzoate
Step 1 of 2: dihydropteroate synthase (EC 2.5.1.15); 2-amino-4-hydroxy-6-hydroxymethyldihydropteridine diphosphokinase (EC 2.7.6.3); dihydroneopterin aldolase (EC 4.1.2.25). Genes: BO85DRAFT_450395 (A0A8G1VLF5)
  (7,8-dihydropterin-6-yl)methyl diphosphate + 4-aminobenzoate = 7,8-dihydropteroate + diphosphate [RHEA:19949]
  6-hydroxymethyl-7,8-dihydropterin + ATP = (7,8-dihydropterin-6-yl)methyl diphosphate + AMP + H(+) [RHEA:11412]
  7,8-dihydroneopterin = 6-hydroxymethyl-7,8-dihydropterin + glycolaldehyde [RHEA:10540]

Not placed at a step:
Other members. Genes: BO85DRAFT_447965 (A0A8G1VQP1)
